7-cyano-7-deazaguanine biosynthesis in Marinithermofilum abyssi

Class: Purine metabolism. Proteins placed by automatic annotation (unreviewed entries).

Member: 6-carboxytetrahydropterin synthase (EC 4.1.2.50). Genes: GCM10011571_07500 (A0A8J2YA86)
  7,8-dihydroneopterin 3'-triphosphate + H2O = 6-carboxy-5,6,7,8-tetrahydropterin + triphosphate + acetaldehyde + 2 H(+) [RHEA:27966]
Member: 7-carboxy-7-deazaguanine synthase (EC 4.3.99.3). Genes: queE (GCM10011571_07490, A0A8J2VEK3)
  6-carboxy-5,6,7,8-tetrahydropterin + H(+) = 7-carboxy-7-carbaguanine + NH4(+) [RHEA:27974]
Member: 7-cyano-7-deazaguanine synthase (EC 6.3.4.20). Genes: queC (GCM10011571_07480, A0A8J2YBW7)
  7-carboxy-7-carbaguanine + NH4(+) + 2 ATP = 7-cyano-7-carbaguanine + 2 AMP + 2 diphosphate + 2 H(+) [RHEA:27982]
